A6J4P1
Organism: Rattus norvegicus (translated from human by orthology)
Evidence: text mining, prediction, high-throughput screens or automatic expansion of pathway diagrams; not curated as such by hand
Identifier: A6J4P1

Text-mined or predicted regulation:
1. Transcription factors without a cited paper, each regulates transcription of A6J4P1: A0A8I5ZMQ8, E2f4, Egr1, Ets1, Fos, Tfap2c [PAZAR, DoRothEA confidence D]